HOXD3: predicted functional interactions
Reactome functional interaction network. Organism: Homo sapiens.

HOXD3 has a predicted functional interaction (classifier score) with HOXC8 (0.92), HOXD4 (0.91).